Pathway: Glycine, serine and threonine metabolism - Azoarcus olearius BH72
KEGG pathway azo00260
Organism: Azoarcus olearius BH72 (Prokaryotes > Bacteria > Betaproteobacteria > Azoarcus)
Genes are placed on KEGG's reference pathway by orthology. The organism may not use every step.
Class: Metabolism > Amino acid metabolism

Threonine biosynthesis, aspartate => homoserine => threonine (module M00018, complete in this genome)
1. L-Aspartate => 4-Phospho-L-aspartate. ATP + L-Aspartate <=> ADP + 4-Phospho-L-aspartate (R00480, EC 2.7.2.4). Catalysed by aspartate kinase: lysC (azo3115).
2. 4-Phospho-L-aspartate => L-Aspartate 4-semialdehyde. L-Aspartate 4-semialdehyde + Orthophosphate + NADP+ <=> 4-Phospho-L-aspartate + NADPH + H+ (R02291, EC 1.2.1.11). Catalysed by aspartate-semialdehyde dehydrogenase: asd (azo1042).
3. L-Aspartate 4-semialdehyde <=> L-Homoserine. L-Homoserine + NAD+ <=> L-Aspartate 4-semialdehyde + NADH + H+ (R01773, EC 1.1.1.3). Catalysed by homoserine dehydrogenase: hom (azo2081). Alternatively: L-Homoserine + NADP+ <=> L-Aspartate 4-semialdehyde + NADPH + H+ (R01775, EC 1.1.1.3). Catalysed by homoserine dehydrogenase: hom.
4. L-Homoserine => O-Phospho-L-homoserine. ATP + L-Homoserine <=> ADP + O-Phospho-L-homoserine (R01771, EC 2.7.1.39). Catalysed by phosphoserine / homoserine phosphotransferase: thrH (azo3743); homoserine kinase type II: thrB (azo3604).
5. O-Phospho-L-homoserine => L-Threonine. O-Phospho-L-homoserine + H2O <=> L-Threonine + Orthophosphate (R01466, EC 4.2.3.1). Catalysed by threonine synthase: thrC (azo2080).

Serine biosynthesis, glycerate-3P => serine (module M00020, complete in this genome)
1. 3-Phospho-D-glycerate <=> 3-Phosphonooxypyruvate. 3-Phospho-D-glycerate + NAD+ <=> 3-Phosphonooxypyruvate + NADH + H+ (R01513, EC 1.1.1.95). Catalysed by D-3-phosphoglycerate dehydrogenase / 2-oxoglutarate reductase: serA (azo3099).
2. 3-Phosphonooxypyruvate <=> O-Phospho-L-serine. O-Phospho-L-serine + 2-Oxoglutarate <=> 3-Phosphonooxypyruvate + L-Glutamate (R04173, EC 2.6.1.52). Catalysed by phosphoserine aminotransferase: serC (azo1067).
3. O-Phospho-L-serine => L-Serine. O-Phospho-L-serine + H2O <=> L-Serine + Orthophosphate (R00582, EC 3.1.3.3). Catalysed by phosphoserine phosphatase: serB (azo1668); phosphoserine / homoserine phosphotransferase: thrH.

Glycine cleavage system (module M00621, complete in this genome)
1. Glycine + Lipoylprotein <=> [Protein]-S8-aminomethyldihydrolipoyllysine + CO2 (R03425, EC 1.4.4.2). Catalysed by glycine cleavage system P protein (glycine dehydrogenase): gcvP (azo1285).
2. [Protein]-S8-aminomethyldihydrolipoyllysine + Tetrahydrofolate <=> Dihydrolipoylprotein + 5,10-Methylenetetrahydrofolate + Ammonia (R04125, EC 2.1.2.10). Catalysed by glycine cleavage system T protein (aminomethyltransferase): gcvT (azo1287).
3. Dihydrolipoylprotein => Lipoylprotein. Dihydrolipoylprotein + NAD+ <=> Lipoylprotein + NADH + H+ (R03815, EC 1.8.1.4). Catalysed by dihydrolipoyl dehydrogenase: lpdA (azo1371), odhL (azo1557).
4. From the substrate of step 2: Glycine + Tetrahydrofolate => Ammonia + 5,10-Methylenetetrahydrofolate. Glycine + Tetrahydrofolate + NAD+ <=> 5,10-Methylenetetrahydrofolate + Ammonia + CO2 + NADH + H+ (R01221, EC 1.4.1.27). Catalysed by glycine cleavage system P protein (glycine dehydrogenase): gcvP; dihydrolipoyl dehydrogenase: lpdA, odhL; glycine cleavage system T protein (aminomethyltransferase): gcvT; glycine cleavage system H protein: gcvH (azo1286).

Further reactions
- Glycine <=> L-Serine. 5,10-Methylenetetrahydrofolate + Glycine + H2O <=> Tetrahydrofolate + L-Serine (R00945, EC 2.1.2.1). Catalysed by glycine hydroxymethyltransferase: glyA (azo2801).
- L-Serine => Pyruvate. L-Serine <=> Pyruvate + Ammonia (R00220, EC 4.3.1.19). Catalysed by threonine dehydratase: ilvA (azo0500).
- Aminoacetone => Methylglyoxal. Aminoacetone + H2O + Oxygen <=> Methylglyoxal + Ammonia + Hydrogen peroxide (R02529, EC 1.4.3.4). Catalysed by monoamine oxidase: azo2784.
- L-Threonine => 2-Oxobutanoate. L-Threonine <=> 2-Oxobutanoate + Ammonia (R00996, EC 4.3.1.19). Catalysed by threonine dehydratase: ilvA.
- L-Serine => Phosphatidylserine. CDP-diacylglycerol + L-Serine <=> CMP + Phosphatidylserine (R01800, EC 2.7.8.8). Catalysed by CDP-diacylglycerol---serine O-phosphatidyltransferase: pssA (azo3157).
- L-Serine => L-Tryptophan. L-Serine + Indoleglycerol phosphate <=> L-Tryptophan + D-Glyceraldehyde 3-phosphate + H2O (R02722, EC 4.2.1.20). Catalysed by tryptophan synthase alpha chain: trpA (azo1048); tryptophan synthase beta chain: trpB (azo1047).
- D-Glycerate <=> Hydroxypyruvate. D-Glycerate + NAD+ <=> Hydroxypyruvate + NADH + H+ (R01388, EC 1.1.1.29). Catalysed by glycerate dehydrogenase: azo0826.
- D-Glycerate => 2-Phospho-D-glycerate. D-Glycerate + ATP <=> 2-Phospho-D-glycerate + ADP (R08572, EC 2.7.1.165). Catalysed by glycerate 2-kinase: ttuD (azo1162).
- 2-Phospho-D-glycerate <=> 3-Phospho-D-glycerate (R01518, EC 5.4.2.11). Catalysed by 2,3-bisphosphoglycerate-dependent phosphoglycerate mutase: gpmA (azo2808); 2,3-bisphosphoglycerate-dependent phosphoglycerate mutase: gpmB (azo2798).

Modules complete in this genome
- Serine biosynthesis, glycerate-3P => serine (M00020)
- Threonine biosynthesis, aspartate => homoserine => threonine (M00018)
- Glycine cleavage system (M00621)
